A KEGG organism pathway
Organism: Ruditapes philippinarum (Manila clam) (Eukaryotes > Animals > other Protostomes > Mollusks)
The steps and any description are KEGG's general ones. This genome's genes are matched to them by orthology.

## Genes
- 132717919: uncharacterized protein LOC132717919 [K06087]
- 132723568: uncharacterized protein LOC132723568 isoform X1 [K06087]
- 132725561: uncharacterized protein LOC132725561 [K06087]
- 132732045: uncharacterized protein LOC132732045 [K06087]
- 132739310: tight junction protein ZO-1-like [K05701]
- 132717260: collagen alpha-2(IV) chain-like [K06237]
- 132754164: collagen alpha-1(IV) chain-like [K06237]
- 132751725: kazrin-like [K28344]
- 132721092: hemocyte protein-glutamine gamma-glutamyltransferase-like isoform X1 [K05619; EC 2.3.2.13]
- 132721621: hemocyte protein-glutamine gamma-glutamyltransferase-like [K05619; EC 2.3.2.13]
- 132723302: protein-glutamine gamma-glutamyltransferase K-like [K05619; EC 2.3.2.13]
- 132731109: annulin-like [K05619; EC 2.3.2.13]
- 132731110: hemocyte protein-glutamine gamma-glutamyltransferase-like [K05619; EC 2.3.2.13]
- 132731111: annulin-like [K05619; EC 2.3.2.13]
- 132742792: hemocyte protein-glutamine gamma-glutamyltransferase-like [K05619; EC 2.3.2.13]
- 132744943: hemocyte protein-glutamine gamma-glutamyltransferase-like [K05619; EC 2.3.2.13]
- 132748258: protein-glutamine gamma-glutamyltransferase K-like [K05619; EC 2.3.2.13]
- 132750694: hemocyte protein-glutamine gamma-glutamyltransferase-like [K05619; EC 2.3.2.13]
- 132754684: hemocyte protein-glutamine gamma-glutamyltransferase-like [K05619; EC 2.3.2.13]
- 132754686: annulin-like [K05619; EC 2.3.2.13]
- 132758702: hemocyte protein-glutamine gamma-glutamyltransferase-like [K05619; EC 2.3.2.13]
- 132758704: annulin-like [K05619; EC 2.3.2.13]
- 132758705: annulin-like [K05619; EC 2.3.2.13]
- 132758708: protein-glutamine gamma-glutamyltransferase K-like [K05619; EC 2.3.2.13]
- 132738812: elongation of very long chain fatty acids protein 4-like isoform X1 [K10249; EC 2.3.1.199]
- 132738813: elongation of very long chain fatty acids protein 4-like [K10249; EC 2.3.1.199]
- 132747880: elongation of very long chain fatty acids protein 4-like [K10249; EC 2.3.1.199]
- 132751699: elongation of very long chain fatty acids protein 4-like [K10249; EC 2.3.1.199]
- 132750777: ultra-long-chain fatty acid omega-hydroxylase-like [K17731; EC 1.14.14.177]
- 132759789: long-chain fatty acid transport protein 4-like [K08745; EC 6.2.1.-]
- 132722418: serine palmitoyltransferase 2-like isoform X1 [K00654; EC 2.3.1.50]
- 132731059: serine palmitoyltransferase 2-like [K00654; EC 2.3.1.50]
- 132731244: serine palmitoyltransferase 2-like [K00654; EC 2.3.1.50]
- 132735295: serine palmitoyltransferase 1-like [K00654; EC 2.3.1.50]
- 132739554: 3-ketodihydrosphingosine reductase-like [K04708; EC 1.1.1.102]
- 132756849: 3-ketodihydrosphingosine reductase-like [K04708; EC 1.1.1.102]
- 132756850: 3-ketodihydrosphingosine reductase-like [K04708; EC 1.1.1.102]
- 132739590: ceramide glucosyltransferase-B-like [K00720; EC 2.4.1.80]
- 132754789: ceramide glucosyltransferase-like isoform X1 [K00720; EC 2.4.1.80]
- 132756010: uncharacterized protein LOC132756010 [K28333]
- 132742009: allene oxide synthase-lipoxygenase protein-like [K18684; EC 4.2.1.152, 5.4.4.7]
- 132759083: allene oxide synthase-lipoxygenase protein-like [K18684; EC 4.2.1.152, 5.4.4.7]
- 132759087: arachidonate 12-lipoxygenase, 12R-type-like [K18684; EC 4.2.1.152, 5.4.4.7]
- 132734887: short-chain dehydrogenase/reductase family 9C member 7-like [K24425; EC 1.1.1.-]
- 132727663: lysosomal acid glucosylceramidase-like [K01201; EC 3.2.1.45]
- 132727905: lysosomal acid glucosylceramidase-like [K01201; EC 3.2.1.45]
- 132753612: lysosomal acid glucosylceramidase-like [K01201; EC 3.2.1.45]
- 132725698: non-lysosomal glucosylceramidase-like [K17108; EC 3.2.1.45]
- 132715794: serine/threonine-protein phosphatase 2A catalytic subunit beta isoform [K04382; EC 3.1.3.16]
- 132734808: serine/threonine-protein phosphatase 2A catalytic subunit beta isoform-like [K04382; EC 3.1.3.16]
- 132713339: serine/threonine-protein phosphatase 2A 65 kDa regulatory subunit [K03456]
- 132728733: serine/threonine-protein phosphatase 2A 55 kDa regulatory subunit [K04354]
- 132718330: serine/threonine-protein phosphatase 2A regulatory subunit B'' subunit beta-like [K11583]
- 132739417: serine/threonine-protein phosphatase 2A regulatory subunit B'' subunit beta-like isoform X1 [K11583]
- 132739432: serine/threonine-protein phosphatase 2A regulatory subunit B'' subunit gamma-like isoform X1 [K11583]
- 132729560: serine/threonine-protein phosphatase 2A 56 kDa regulatory subunit gamma isoform-like isoform X1 [K11584]
- 132740242: serine/threonine-protein phosphatase 2A 56 kDa regulatory subunit epsilon isoform-like [K11584]
- 132721318: neuroendocrine convertase 2-like isoform X1 [K01349; EC 3.4.21.75]
- 132742356: furin-1-like isoform X1 [K01349; EC 3.4.21.75]
- 132743047: furin-like protease kpc-1 [K01349; EC 3.4.21.75]
- 132751180: furin-like [K01349; EC 3.4.21.75]
- 132752714: LOW QUALITY PROTEIN: furin-like protease kpc-1 [K01349; EC 3.4.21.75]
- 132721319: neuroendocrine convertase 2-like [K08672; EC 3.4.21.-]
- 132745967: coagulation factor IX-like [K08664; EC 3.4.21.-]
- 132752059: tryptase-2-like [K08664; EC 3.4.21.-]
- 132756398: chymotrypsinogen A-like [K08664; EC 3.4.21.-]
- 132759320: prostasin-like isoform X1 [K08664; EC 3.4.21.-]
- 132759321: prostasin-like isoform X1 [K08664; EC 3.4.21.-]
- 132721317: bleomycin hydrolase-like [K01372; EC 3.4.22.40]
- 132736943: histidine ammonia-lyase-like [K01745; EC 4.3.1.3]

This pathway is Cornified envelope formation - Ruditapes philippinarum (Manila clam).
KEGG pathway rphi04382
Class: Organismal Systems > Development and regeneration
